Regulon: Kaladp0058s0049 targets (part 4 of 4)
Species: Kalanchoe laxiflora
Database: PlantRegMap
Method: promoter scan with the factor's binding motif, no further support

Genes with the motif in their promoter, continued:
Kaladp0375s0011, Kaladp0011s0253, Kaladp0067s0004, Kaladp0040s0708, Kaladp0053s0162, Kaladp0042s0242, Kaladp0095s0219, Kaladp0024s0806, Kaladp0011s0289, Kaladp0040s0718, Kaladp0026s0045, Kaladp0101s0019, Kaladp0037s0036, Kaladp0095s0218, Kaladp0024s0914, Kaladp0003s0036, Kaladp0024s0218, Kaladp0076s0419, Kaladp0060s0343, Kaladp0015s0166, Kaladp0033s0255, Kaladp0024s0635, Kaladp0011s0583, Kaladp0011s0534, Kaladp0039s0733,
Kaladp0049s0037, Kaladp0042s0365, Kaladp0053s0177, Kaladp0076s0062, Kaladp0047s0148, Kaladp0048s0367, Kaladp0048s0362, Kaladp0748s0010, Kaladp0036s0228, Kaladp0039s0750, Kaladp0050s0088, Kaladp0048s0235, Kaladp0065s0002, Kaladp0024s0526, Kaladp0088s0038, Kaladp0015s0088, Kaladp0018s0158, Kaladp0050s0206, Kaladp0043s0309, Kaladp0037s0216, Kaladp0015s0134, Kaladp0087s0038, Kaladp0476s0005, Kaladp0073s0005, Kaladp0016s0031,
Kaladp0674s0152, Kaladp0318s0001, Kaladp0045s0381, Kaladp0039s0689, Kaladp0048s0002, Kaladp0071s0094, Kaladp0087s0054, Kaladp0037s0154, Kaladp0037s0431, Kaladp0028s0101, Kaladp0045s0459, Kaladp0038s0081, Kaladp0076s0007, Kaladp0045s0043, Kaladp0072s0030, Kaladp0075s0016, Kaladp0048s0045, Kaladp0038s0135, Kaladp0098s0054, Kaladp0024s0066, Kaladp0076s0251, Kaladp0034s0145, Kaladp0254s0005, Kaladp0016s0149, Kaladp0055s0138,
Kaladp0085s0145, Kaladp0024s0648, Kaladp0375s0019, Kaladp0062s0217, Kaladp1129s0010, Kaladp0016s0317, Kaladp0038s0058, Kaladp0016s0348, Kaladp0040s0728, Kaladp0095s0747, Kaladp0437s0003, Kaladp0036s0112, Kaladp0040s0114, Kaladp0098s0151, Kaladp0092s0089, Kaladp0005s0062, Kaladp0018s0119, Kaladp0011s1009, Kaladp0058s0307, Kaladp0040s0389, Kaladp0090s0046, Kaladp0734s0003, Kaladp0010s0082, Kaladp0024s0586, Kaladp0037s0204,
Kaladp0011s0937, Kaladp0878s0001, Kaladp0088s0084, Kaladp0095s0711, Kaladp0070s0046, Kaladp0092s0203, Kaladp0011s0280, Kaladp0015s0037, Kaladp0043s0200, Kaladp0055s0461, Kaladp0076s0033, Kaladp0062s0180, Kaladp0043s0072, Kaladp0067s0086, Kaladp0008s0211, Kaladp0100s0118, Kaladp0043s0228, Kaladp1197s0001, Kaladp0068s0268, Kaladp0027s0073, Kaladp0079s0088, Kaladp0022s0105, Kaladp0071s0317, Kaladp0071s0234, Kaladp0039s0424,
Kaladp0080s0062, Kaladp0062s0130, Kaladp0030s0018, Kaladp0053s0516, Kaladp0008s0862, Kaladp0208s0018, Kaladp0051s0043, Kaladp0093s0003, Kaladp0024s0159, Kaladp1238s0001, Kaladp0045s0391, Kaladp0027s0040, Kaladp0040s0255, Kaladp0061s0067, Kaladp0045s0124, Kaladp0059s0247, Kaladp0197s0004, Kaladp0008s0409, Kaladp0003s0062, Kaladp0033s0217, Kaladp0098s0096, Kaladp0095s0654, Kaladp1303s0001, Kaladp0230s0002, Kaladp0082s0080,
Kaladp0008s0737, Kaladp0022s0074, Kaladp0011s1191, Kaladp0081s0132, Kaladp0091s0060, Kaladp0061s0139, Kaladp0044s0106, Kaladp0028s0050, Kaladp0018s0313, Kaladp0098s0057, Kaladp0076s0309, Kaladp0070s0151, Kaladp0011s1360, Kaladp0060s0461, Kaladp0442s0036, Kaladp0037s0165, Kaladp0098s0044, Kaladp0011s1036, Kaladp0100s0042, Kaladp0964s0019, Kaladp0095s0392, Kaladp1324s0038, Kaladp0053s0400, Kaladp0018s0098, Kaladp0060s0041,
Kaladp0015s0064, Kaladp0033s0191, Kaladp0095s0684, Kaladp0101s0203, Kaladp0476s0012, Kaladp0085s0063, Kaladp0047s0067, Kaladp0098s0047, Kaladp0060s0282, Kaladp0016s0218, Kaladp0068s0002, Kaladp0011s0868, Kaladp0011s1116, Kaladp0055s0383, Kaladp0047s0127, Kaladp0070s0072, Kaladp0092s0078, Kaladp0167s0005, Kaladp0008s0220, Kaladp0101s0048, Kaladp0061s0049, Kaladp0057s0099, Kaladp0032s0169, Kaladp0050s0238, Kaladp0068s0286,
Kaladp0046s0312, Kaladp0039s0633, Kaladp0082s0148, Kaladp0064s0105, Kaladp0022s0034, Kaladp0001s0312, Kaladp0325s0002, Kaladp0011s0784, Kaladp0024s0732, Kaladp0101s0267, Kaladp0674s0188, Kaladp1324s0010, Kaladp0060s0435, Kaladp0262s0005, Kaladp0073s0113, Kaladp0067s0048, Kaladp0043s0032, Kaladp0031s0067, Kaladp0053s0251, Kaladp0081s0176, Kaladp0071s0416, Kaladp1047s0010, Kaladp0090s0068, Kaladp0039s0132, Kaladp0031s0082,
Kaladp0102s0102, Kaladp0011s1020, Kaladp0050s0026, Kaladp0026s0107, Kaladp0008s0402, Kaladp0053s0422, Kaladp0033s0322, Kaladp0038s0127, Kaladp1201s0001, Kaladp0039s0114, Kaladp0042s0023, Kaladp0091s0097, Kaladp0060s0265, Kaladp0033s0137, Kaladp0048s0577, Kaladp0059s0034, Kaladp0012s0080, Kaladp0032s0149, Kaladp0068s0312, Kaladp0059s0214, Kaladp0036s0233, Kaladp0048s0203, Kaladp0098s0019, Kaladp0024s0985, Kaladp0072s0020,
Kaladp0040s0468, Kaladp0048s0030, Kaladp0056s0056, Kaladp0071s0225, Kaladp0011s0619, Kaladp0090s0054, Kaladp0374s0002, Kaladp0068s0044, Kaladp0011s1267, Kaladp0071s0171, Kaladp1262s0013, Kaladp0057s0082, Kaladp0081s0303, Kaladp0040s0082, Kaladp0027s0068, Kaladp0024s0335, Kaladp0674s0116, Kaladp0009s0069, Kaladp0809s0082, Kaladp0068s0278, Kaladp0038s0088, Kaladp0977s0008, Kaladp0011s0964, Kaladp0926s0010, Kaladp0049s0033,
Kaladp0816s0003, Kaladp1222s0032, Kaladp0016s0115, Kaladp0045s0451, Kaladp0022s0132, Kaladp0020s0069, Kaladp0674s0086, Kaladp0840s0008, Kaladp0060s0266, Kaladp0006s0112, Kaladp0022s0170, Kaladp0059s0060, Kaladp0087s0013, Kaladp0055s0519, Kaladp0045s0063, Kaladp1222s0013, Kaladp0071s0320, Kaladp0674s0138, Kaladp0064s0073, Kaladp0061s0006, Kaladp1006s0004, Kaladp0094s0113, Kaladp0050s0295, Kaladp0060s0157, Kaladp0840s0002,
Kaladp1222s0010, Kaladp0965s0002, Kaladp0037s0262, Kaladp0809s0116, Kaladp0001s0269, Kaladp0403s0005, Kaladp0008s0426, Kaladp0050s0268, Kaladp0002s0061, Kaladp0001s0117, Kaladp0008s0331, Kaladp0093s0080, Kaladp0011s1082, Kaladp0037s0032, Kaladp0404s0002, Kaladp0102s0007, Kaladp0071s0296, Kaladp0011s0896, Kaladp0058s0601, Kaladp0148s0001, Kaladp0058s0149, Kaladp0070s0067, Kaladp0008s0423, Kaladp0001s0278, Kaladp0040s0295,
Kaladp0058s0328, Kaladp0036s0048, Kaladp0048s0063, Kaladp0082s0151, Kaladp0515s0185, Kaladp0067s0309, Kaladp0037s0006, Kaladp0481s0005, Kaladp0011s0612, Kaladp0038s0115, Kaladp0051s0031, Kaladp0043s0064, Kaladp0674s0121, Kaladp1222s0053, Kaladp0033s0196, Kaladp0034s0052, Kaladp0024s0219, Kaladp0040s0185, Kaladp0588s0004, Kaladp0081s0042, Kaladp0055s0184, Kaladp0062s0237, Kaladp0060s0014, Kaladp0058s0275, Kaladp0081s0052,
Kaladp0096s0084, Kaladp0101s0147, Kaladp0011s0128, Kaladp0060s0441, Kaladp0033s0197, Kaladp0087s0027, Kaladp0048s0533, Kaladp0059s0013, Kaladp0036s0105, Kaladp0040s0710, Kaladp0001s0248, Kaladp0042s0220, Kaladp0046s0245, Kaladp0098s0020, Kaladp0021s0007, Kaladp0008s0473, Kaladp0075s0006, Kaladp0040s0313, Kaladp0071s0322, Kaladp0008s0773, Kaladp0040s0356, Kaladp0074s0007, Kaladp0089s0099, Kaladp0040s0116, Kaladp0082s0010,
Kaladp0095s0579, Kaladp0023s0008, Kaladp0300s0004, Kaladp0085s0111, Kaladp0059s0190, Kaladp0055s0083, Kaladp0053s0229, Kaladp0048s0590, Kaladp0515s0118, Kaladp0029s0104, Kaladp0002s0079, Kaladp0071s0310, Kaladp0022s0030, Kaladp0042s0181, Kaladp0039s0401, Kaladp0039s0302, Kaladp0080s0113, Kaladp0046s0198, Kaladp0780s0001, Kaladp0081s0293, Kaladp0423s0006, Kaladp0039s0483, Kaladp0100s0050, Kaladp0032s0070, Kaladp0098s0103,
Kaladp0018s0228, Kaladp0010s0180, Kaladp0011s0374, Kaladp0068s0141, Kaladp0060s0167, Kaladp0292s0013, Kaladp0039s0656, Kaladp0016s0394, Kaladp0049s0038, Kaladp0102s0072, Kaladp0102s0107, Kaladp0008s0916, Kaladp0024s0583, Kaladp0092s0110, Kaladp0018s0192, Kaladp0003s0044, Kaladp0049s0045, Kaladp0011s1355, Kaladp0069s0089, Kaladp0043s0091, Kaladp0550s0075, Kaladp0036s0024, Kaladp0016s0087, Kaladp0095s0188, Kaladp0058s0083,
Kaladp0008s0708, Kaladp0081s0396, Kaladp1324s0023, Kaladp0081s0272, Kaladp0040s0498, Kaladp0095s0142, Kaladp0071s0387, Kaladp0048s0156, Kaladp0607s0004, Kaladp1192s0001, Kaladp0048s0645, Kaladp0040s0440, Kaladp0068s0183, Kaladp0098s0240, Kaladp1222s0007, Kaladp0188s0001, Kaladp0515s0182, Kaladp0008s0244, Kaladp0011s0437, Kaladp0071s0224, Kaladp0091s0076, Kaladp0018s0118, Kaladp0038s0112, Kaladp0048s0059, Kaladp0006s0127,
Kaladp0093s0172, Kaladp0045s0504, Kaladp0003s0024, Kaladp0068s0243, Kaladp0870s0001, Kaladp0012s0086, Kaladp0034s0213, Kaladp0055s0295, Kaladp0033s0125, Kaladp0019s0015, Kaladp0075s0034, Kaladp0076s0335, Kaladp0395s0023, Kaladp1001s0004, Kaladp0076s0083, Kaladp0068s0005, Kaladp0022s0084, Kaladp0091s0184, Kaladp0027s0024, Kaladp0076s0214, Kaladp0030s0076, Kaladp0058s0572, Kaladp0119s0002, Kaladp0040s0419, Kaladp0048s0934,
Kaladp0008s0407, Kaladp0023s0067, Kaladp0110s0009, Kaladp0863s0019, Kaladp0008s0801, Kaladp0050s0099, Kaladp0011s0479, Kaladp0053s0089, Kaladp0490s0016, Kaladp0571s0001, Kaladp0011s0662, Kaladp0035s0069, Kaladp0071s0035, Kaladp0062s0162, Kaladp0098s0026, Kaladp0213s0003, Kaladp0019s0132, Kaladp0098s0013, Kaladp0027s0066, Kaladp0062s0208, Kaladp0630s0037, Kaladp0045s0438, Kaladp0008s0529, Kaladp0071s0112, Kaladp0001s0025,
Kaladp0020s0180, Kaladp0028s0100, Kaladp0070s0010, Kaladp0037s0230, Kaladp0057s0067, Kaladp0050s0209, Kaladp0095s0294, Kaladp0081s0385, Kaladp0044s0010, Kaladp0002s0037, Kaladp0047s0161, Kaladp0001s0298, Kaladp0515s0081, Kaladp0061s0119, Kaladp0067s0279, Kaladp0056s0151, Kaladp0095s0466, Kaladp0039s0100, Kaladp0037s0407, Kaladp0076s0236, Kaladp0045s0064, Kaladp0046s0095, Kaladp0080s0131, Kaladp0048s0911, Kaladp0039s0182,
Kaladp0098s0212, Kaladp0278s0025, Kaladp0055s0011, Kaladp0036s0072, Kaladp1192s0012, Kaladp0048s0106, Kaladp0055s0179, Kaladp0278s0021, Kaladp0403s0004, Kaladp0043s0033, Kaladp0071s0056, Kaladp0061s0171, Kaladp0067s0101, Kaladp0016s0225, Kaladp0046s0250, Kaladp0747s0008, Kaladp0071s0227, Kaladp0101s0073, Kaladp0047s0020, Kaladp0044s0030, Kaladp0071s0133, Kaladp0084s0042, Kaladp0053s0576, Kaladp0024s0281, Kaladp0081s0276,
Kaladp0050s0070, Kaladp0844s0013, Kaladp0113s0001, Kaladp0069s0085, Kaladp0062s0187, Kaladp0047s0104, Kaladp0002s0108, Kaladp1208s0001, Kaladp0093s0049, Kaladp0042s0198, Kaladp0048s0702, Kaladp0088s0119, Kaladp0020s0220, Kaladp0630s0039, Kaladp0047s0100, Kaladp0062s0220, Kaladp0011s0213, Kaladp0042s0286, Kaladp0071s0213, Kaladp0037s0531, Kaladp0040s0685, Kaladp0042s0349, Kaladp0040s0337, Kaladp0079s0028, Kaladp0034s0138,
Kaladp0032s0180, Kaladp0809s0136, Kaladp0085s0005, Kaladp0020s0174, Kaladp0082s0074, Kaladp0008s0921, Kaladp0011s1029, Kaladp0019s0138, Kaladp0016s0252, Kaladp0071s0064, Kaladp0058s0309, Kaladp0060s0445, Kaladp0091s0011, Kaladp0095s0164, Kaladp0039s0595, Kaladp0043s0275, Kaladp0262s0034, Kaladp0042s0262, Kaladp0008s0679, Kaladp0048s0476, Kaladp0040s0606, Kaladp0058s0238, Kaladp0037s0138, Kaladp0098s0082, Kaladp0101s0031,
Kaladp0058s0374, Kaladp0073s0036, Kaladp0007s0032, Kaladp0010s0147, Kaladp0002s0022, Kaladp0058s0475, Kaladp0045s0479, Kaladp0040s0039, Kaladp0066s0117, Kaladp0095s0725, Kaladp0053s0092, Kaladp0008s0908, Kaladp0058s0584, Kaladp0037s0388, Kaladp0093s0083, Kaladp0039s0355, Kaladp0043s0218, Kaladp0048s0261, Kaladp0011s0638, Kaladp0029s0014, Kaladp0008s0818, Kaladp0063s0042, Kaladp0056s0005, Kaladp0103s0031, Kaladp0076s0053,
Kaladp0075s0065, Kaladp0042s0068, Kaladp0090s0036, Kaladp0067s0258, Kaladp0009s0019, Kaladp0058s0234, Kaladp0042s0090, Kaladp0044s0065, Kaladp0046s0132, Kaladp0040s0489, Kaladp0055s0097, Kaladp0020s0224, Kaladp0071s0169, Kaladp0844s0004, Kaladp0087s0114, Kaladp0058s0043, Kaladp0024s0032, Kaladp0031s0059, Kaladp0666s0040, Kaladp0012s0031, Kaladp0053s0514, Kaladp0262s0035, Kaladp0550s0058, Kaladp0008s0152, Kaladp0427s0030,
Kaladp0040s0261, Kaladp0092s0070, Kaladp0036s0289, Kaladp0048s0500, Kaladp0037s0515, Kaladp0442s0029, Kaladp0080s0065, Kaladp0070s0014, Kaladp0048s0949, Kaladp1221s0012, Kaladp0020s0052, Kaladp0002s0082, Kaladp0048s0532, Kaladp0018s0193, Kaladp0091s0171, Kaladp0103s0009, Kaladp0490s0014, Kaladp0008s0397, Kaladp0037s0068, Kaladp0095s0584, Kaladp0039s0040, Kaladp0056s0032, Kaladp0515s0058, Kaladp0082s0119, Kaladp0048s0797,
Kaladp0048s0908, Kaladp0067s0145, Kaladp0055s0190, Kaladp0010s0116, Kaladp0110s0012, Kaladp0058s0065, Kaladp0277s0002, Kaladp0085s0075, Kaladp0034s0163, Kaladp0039s0686, Kaladp0033s0151, Kaladp0515s0161, Kaladp0867s0048, Kaladp0674s0111, Kaladp0008s0019, Kaladp0100s0012, Kaladp0016s0272, Kaladp0095s0214, Kaladp0012s0045, Kaladp0053s0392, Kaladp0011s0987, Kaladp0048s0547, Kaladp0058s0118, Kaladp0071s0400, Kaladp0016s0246,
Kaladp0101s0284, Kaladp0011s0958, Kaladp0515s0017, Kaladp0472s0002, Kaladp0008s0517, Kaladp0075s0017, Kaladp0087s0070, Kaladp0093s0132, Kaladp0071s0194, Kaladp0095s0391, Kaladp0050s0197, Kaladp0011s0392, Kaladp0021s0112, Kaladp0039s0301, Kaladp0008s0414, Kaladp0010s0203, Kaladp0085s0033, Kaladp0101s0213, Kaladp0009s0068, Kaladp0053s0279, Kaladp0095s0030, Kaladp0039s0413, Kaladp0021s0087, Kaladp0096s0018, Kaladp0006s0109,
Kaladp0023s0060, Kaladp0011s0445, Kaladp0045s0106, Kaladp0024s0720, Kaladp0091s0007, Kaladp0033s0159, Kaladp0095s0053, Kaladp0029s0102, Kaladp0071s0076, Kaladp0060s0094, Kaladp0024s0770, Kaladp0048s0390, Kaladp0024s0574, Kaladp0089s0085, Kaladp1144s0006, Kaladp0036s0023, Kaladp0080s0014, Kaladp0747s0015, Kaladp0050s0135, Kaladp0037s0135, Kaladp0048s0647, Kaladp1322s0001, Kaladp0039s0205, Kaladp0014s0018, Kaladp0037s0423,
Kaladp0064s0141, Kaladp0095s0745, Kaladp0045s0265, Kaladp0012s0063, Kaladp0037s0427, Kaladp0054s0008, Kaladp0515s0158, Kaladp0011s0861, Kaladp0098s0093, Kaladp0060s0066, Kaladp0086s0025, Kaladp0093s0015, Kaladp0008s0429, Kaladp0039s0591, Kaladp0058s0610, Kaladp0002s0083, Kaladp0008s0476, Kaladp0055s0094, Kaladp0047s0039, Kaladp0020s0202, Kaladp0016s0131, Kaladp0809s0021, Kaladp0955s0008, Kaladp0045s0384, Kaladp0147s0001,
Kaladp0048s0429, Kaladp0102s0071, Kaladp0024s0153, Kaladp0055s0059, Kaladp0050s0004, Kaladp0002s0070, Kaladp0076s0058, Kaladp1207s0006, Kaladp0095s0098, Kaladp0048s0164, Kaladp0080s0111, Kaladp0048s0631, Kaladp0809s0108, Kaladp0076s0228, Kaladp0024s0865, Kaladp0008s0242, Kaladp0033s0233, Kaladp0095s0797, Kaladp0058s0289, Kaladp0007s0053, Kaladp0067s0040, Kaladp0029s0143, Kaladp0063s0053, Kaladp0033s0206, Kaladp0016s0340,
Kaladp0018s0013, Kaladp0076s0060, Kaladp0060s0323, Kaladp0059s0150, Kaladp1073s0002, Kaladp0167s0014, Kaladp0516s0001, Kaladp0030s0097, Kaladp0878s0009, Kaladp0042s0047, Kaladp0098s0177, Kaladp0081s0008, Kaladp0055s0238, Kaladp0024s0615, Kaladp0036s0319, Kaladp0055s0191, Kaladp0517s0003, Kaladp0050s0188, Kaladp0004s0035, Kaladp0053s0215, Kaladp0095s0558, Kaladp0062s0170, Kaladp0001s0155, Kaladp0076s0029, Kaladp0099s0053,
Kaladp0089s0064, Kaladp0058s0638, Kaladp0060s0274, Kaladp0067s0149, Kaladp0089s0107, Kaladp0060s0310, Kaladp0271s0002, Kaladp0026s0087, Kaladp0515s0087, Kaladp0081s0039, Kaladp1006s0007, Kaladp0079s0093, Kaladp0068s0259, Kaladp0053s0593, Kaladp0053s0389, Kaladp0096s0079, Kaladp0039s0482, Kaladp0070s0110, Kaladp0040s0380, Kaladp0040s0030, Kaladp0053s0205, Kaladp0039s0494, Kaladp0008s0772, Kaladp0040s0335, Kaladp0024s0797,
Kaladp0076s0268, Kaladp0016s0197, Kaladp0095s0242, Kaladp0093s0034, Kaladp0098s0031, Kaladp0016s0140, Kaladp0032s0274, Kaladp0040s0418, Kaladp0071s0324, Kaladp0042s0382, Kaladp0058s0212, Kaladp0054s0034, Kaladp0095s0231, Kaladp0063s0062, Kaladp0095s0517, Kaladp0035s0039, Kaladp0617s0004, Kaladp0055s0268, Kaladp1129s0018, Kaladp0034s0019, Kaladp0024s0707, Kaladp0040s0752, Kaladp0045s0520, Kaladp0030s0045, Kaladp1077s0003,
Kaladp0094s0029, Kaladp0047s0071, Kaladp0055s0200, Kaladp0011s1234, Kaladp0011s0395, Kaladp0039s0148, Kaladp0024s0585, Kaladp0008s0865, Kaladp0050s0315, Kaladp0062s0013, Kaladp0101s0134, Kaladp0047s0065, Kaladp0047s0230, Kaladp0868s0007, Kaladp0011s1071, Kaladp0048s0594, Kaladp0016s0346, Kaladp0046s0300, Kaladp0262s0020, Kaladp0013s0030, Kaladp0081s0136, Kaladp0048s0661, Kaladp0605s0002, Kaladp0001s0184, Kaladp0076s0383,
Kaladp0395s0045, Kaladp0036s0260, Kaladp0007s0048, Kaladp0048s0919, Kaladp0071s0401, Kaladp0094s0058, Kaladp0032s0329, Kaladp0045s0234, Kaladp0050s0051, Kaladp0093s0105, Kaladp0102s0088, Kaladp0092s0152, Kaladp0867s0030, Kaladp0033s0245, Kaladp0095s0846, Kaladp0418s0018, Kaladp0040s0236, Kaladp0043s0163, Kaladp0044s0026, Kaladp0101s0280, Kaladp0082s0142, Kaladp0009s0062, Kaladp0058s0239, Kaladp0024s0251, Kaladp0022s0243,
Kaladp0651s0004, Kaladp0609s0001, Kaladp0045s0004, Kaladp0071s0232, Kaladp0094s0112, Kaladp0091s0019, Kaladp0096s0024, Kaladp0058s0030, Kaladp0103s0005, Kaladp0011s0839, Kaladp0068s0001, Kaladp0080s0141, Kaladp0095s0432, Kaladp0026s0133, Kaladp0090s0085, Kaladp0045s0290, Kaladp0278s0001, Kaladp0550s0059, Kaladp0042s0354, Kaladp0101s0076, Kaladp0607s0030, Kaladp0011s0913, Kaladp0878s0041, Kaladp0808s0053, Kaladp0033s0209,
Kaladp0024s0250, Kaladp0029s0130, Kaladp0042s0326, Kaladp0070s0138, Kaladp0015s0216, Kaladp0065s0011, Kaladp0040s0733, Kaladp0017s0019, Kaladp0070s0099, Kaladp0080s0005, Kaladp0043s0181, Kaladp0039s0412, Kaladp0011s0269, Kaladp0062s0149, Kaladp0809s0022, Kaladp0034s0165, Kaladp0756s0008, Kaladp0068s0083, Kaladp0091s0030, Kaladp0058s0451, Kaladp0024s0697, Kaladp0040s0138, Kaladp0071s0015, Kaladp0058s0377, Kaladp0011s0065,
Kaladp1295s0014, Kaladp0068s0133, Kaladp0026s0050, Kaladp0053s0409, Kaladp0093s0142, Kaladp0058s0008, Kaladp0042s0233, Kaladp0080s0100, Kaladp0098s0052, Kaladp0008s0538, Kaladp0375s0012, Kaladp1128s0005, Kaladp0039s0225, Kaladp0081s0145, Kaladp0053s0646, Kaladp0072s0066, Kaladp0039s0478, Kaladp0039s0385, Kaladp0045s0356, Kaladp0061s0037, Kaladp0278s0002, Kaladp0048s0465, Kaladp0001s0238, Kaladp0061s0055, Kaladp0024s0272,
Kaladp0024s0883, Kaladp0050s0273, Kaladp0035s0018, Kaladp0080s0076, Kaladp0048s0102, Kaladp0036s0204, Kaladp0040s0497, Kaladp0032s0120, Kaladp0008s0763, Kaladp0114s0005, Kaladp0068s0117, Kaladp0034s0152, Kaladp0071s0383, Kaladp0018s0317, Kaladp0081s0040, Kaladp0001s0297, Kaladp0034s0226, Kaladp0045s0439, Kaladp0076s0350, Kaladp0009s0007, Kaladp0003s0113, Kaladp0586s0005, Kaladp0048s0404, Kaladp0084s0046, Kaladp0606s0015,
Kaladp0071s0241, Kaladp0058s0165, Kaladp0098s0148, Kaladp0101s0018, Kaladp0075s0042, Kaladp0055s0134, Kaladp0068s0158, Kaladp0008s0653, Kaladp0071s0212, Kaladp0088s0023, Kaladp0099s0083, Kaladp0008s0491, Kaladp0038s0066, Kaladp0809s0025, Kaladp0068s0178, Kaladp0022s0043, Kaladp0032s0421, Kaladp0030s0107, Kaladp0051s0084, Kaladp0040s0235, Kaladp0076s0179, Kaladp0840s0022, Kaladp0037s0499, Kaladp0008s0892, Kaladp0040s0010,
Kaladp0863s0030, Kaladp0418s0022, Kaladp0028s0095, Kaladp0076s0401, Kaladp0021s0048, Kaladp0084s0005, Kaladp0080s0093, Kaladp0032s0410, Kaladp0053s0633, Kaladp0095s0681, Kaladp0011s0700, Kaladp0087s0199, Kaladp0043s0080, Kaladp0094s0137, Kaladp0092s0168, Kaladp0020s0097, Kaladp0098s0274, Kaladp0060s0313, Kaladp0046s0269, Kaladp0022s0150, Kaladp0024s0735, Kaladp0039s0121, Kaladp0058s0272, Kaladp0045s0054, Kaladp0049s0014,
Kaladp0008s0101, Kaladp0011s1329, Kaladp0070s0098, Kaladp0024s0235, Kaladp1192s0007, Kaladp0808s0039, Kaladp0006s0039, Kaladp0808s0019, Kaladp0022s0212, Kaladp0067s0022, Kaladp0015s0148, Kaladp0001s0316, Kaladp0071s0163, Kaladp0010s0050, Kaladp0092s0074, Kaladp0043s0051, Kaladp0208s0015, Kaladp0050s0216, Kaladp0050s0341, Kaladp0053s0639, Kaladp0058s0273, Kaladp0082s0161, Kaladp0011s0302, Kaladp0674s0103, Kaladp0039s0705,
Kaladp0098s0139, Kaladp0058s0034, Kaladp0079s0192, Kaladp0058s0119, Kaladp0674s0118, Kaladp0039s0677, Kaladp0061s0054, Kaladp0067s0091, Kaladp0024s0229, Kaladp0014s0037, Kaladp0090s0023, Kaladp1078s0002, Kaladp0055s0207, Kaladp0045s0481, Kaladp0011s0238, Kaladp0167s0013, Kaladp0037s0080, Kaladp0445s0001, Kaladp0863s0007, Kaladp0018s0190, Kaladp0075s0002, Kaladp0050s0293, Kaladp0047s0024, Kaladp0009s0057, Kaladp0071s0205,
Kaladp0101s0056, Kaladp0070s0147, Kaladp0020s0193, Kaladp0607s0035, Kaladp0002s0072, Kaladp0061s0126, Kaladp0167s0003, Kaladp0068s0330, Kaladp0008s0114, Kaladp0030s0053, Kaladp0070s0152, Kaladp0863s0021, Kaladp0079s0057, Kaladp0064s0134, Kaladp0003s0164, Kaladp0048s0129, Kaladp0008s0123, Kaladp0029s0031, Kaladp0036s0205, Kaladp0040s0378, Kaladp0039s0276, Kaladp0048s0654, Kaladp0589s0013, Kaladp0050s0307, Kaladp0011s0562,
Kaladp0082s0044, Kaladp0030s0084, Kaladp0047s0111, Kaladp0020s0086, Kaladp0040s0175, Kaladp0742s0006, Kaladp0067s0030, Kaladp0081s0346, Kaladp0666s0032, Kaladp0011s0791, Kaladp0037s0018, Kaladp0403s0001, Kaladp0033s0230, Kaladp0059s0017, Kaladp0022s0144, Kaladp0066s0040, Kaladp0024s0481, Kaladp0086s0022, Kaladp0071s0269, Kaladp0042s0356, Kaladp0043s0156, Kaladp0018s0034, Kaladp0032s0239, Kaladp1324s0009, Kaladp0577s0003,
Kaladp0039s0398, Kaladp0081s0044, Kaladp0067s0054, Kaladp1305s0004, Kaladp0058s0036, Kaladp0053s0666, Kaladp0055s0125, Kaladp0037s0196, Kaladp0039s0638, Kaladp0095s0276, Kaladp0018s0005, Kaladp0151s0002, Kaladp0011s0478, Kaladp0040s0437, Kaladp0062s0175, Kaladp0011s0692, Kaladp0048s0864, Kaladp0262s0009, Kaladp0003s0133, Kaladp0011s1260, Kaladp0278s0035, Kaladp0418s0014, Kaladp0515s0175, Kaladp0840s0020, Kaladp0075s0043,
Kaladp0058s0534, Kaladp0081s0364, Kaladp0098s0060, Kaladp0011s1369, Kaladp0058s0605, Kaladp0068s0356, Kaladp0007s0091, Kaladp0042s0024, Kaladp0008s0001, Kaladp0069s0033, Kaladp0039s0453, Kaladp0011s0411, Kaladp0001s0166, Kaladp0095s0414, Kaladp0045s0008, Kaladp0060s0292, Kaladp0095s0637, Kaladp0040s0245, Kaladp0014s0033, Kaladp0042s0366, Kaladp0095s0454, Kaladp0040s0571, Kaladp0040s0359, Kaladp0015s0193, Kaladp0100s0036,
Kaladp0011s0648, Kaladp0011s1341, Kaladp0094s0103, Kaladp0061s0121, Kaladp0048s0482, Kaladp0040s0105, Kaladp0834s0004, Kaladp0351s0019, Kaladp0011s0843, Kaladp1229s0002, Kaladp0057s0004, Kaladp0036s0206, Kaladp0005s0043, Kaladp1071s0004, Kaladp0048s0494, Kaladp0040s0493, Kaladp0079s0046, Kaladp0057s0066, Kaladp0099s0032, Kaladp0045s0331, Kaladp0045s0298, Kaladp0060s0492, Kaladp0037s0312, Kaladp0055s0120, Kaladp0040s0620,
Kaladp0080s0075, Kaladp0059s0327, Kaladp0046s0325, Kaladp0095s0487, Kaladp1277s0005, Kaladp0051s0049, Kaladp0046s0235, Kaladp0061s0051, Kaladp0674s0089, Kaladp0015s0031, Kaladp0577s0012, Kaladp0038s0109, Kaladp0018s0286, Kaladp0040s0442, Kaladp0010s0023, Kaladp0040s0264, Kaladp0055s0426, Kaladp0048s0509, Kaladp1129s0034, Kaladp0060s0232, Kaladp0021s0075, Kaladp0103s0004, Kaladp1241s0002, Kaladp0539s0001, Kaladp0055s0373,
Kaladp0041s0036, Kaladp0005s0059, Kaladp0809s0128, Kaladp0094s0106, Kaladp0059s0121, Kaladp0403s0002, Kaladp0015s0162, Kaladp0168s0010, Kaladp0088s0110, Kaladp0011s1229, Kaladp0913s0001, Kaladp0018s0235, Kaladp0018s0242, Kaladp0011s0999, Kaladp0070s0133, Kaladp0055s0276, Kaladp0087s0081, Kaladp0070s0127, Kaladp0337s0009, Kaladp0070s0182, Kaladp0051s0030, Kaladp0069s0108, Kaladp0896s0001, Kaladp0058s0658, Kaladp0001s0139,
Kaladp0039s0250, Kaladp0058s0180, Kaladp0008s0235, Kaladp0055s0467, Kaladp0074s0025, Kaladp0098s0121, Kaladp0515s0122, Kaladp0039s0563, Kaladp0080s0074, Kaladp0062s0030, Kaladp0011s0318, Kaladp1260s0012, Kaladp0011s1050, Kaladp0010s0202, Kaladp0039s0296, Kaladp0008s0043, Kaladp0071s0275, Kaladp0008s0126, Kaladp0032s0173, Kaladp0036s0315, Kaladp0008s0701, Kaladp0079s0062, Kaladp0008s0827, Kaladp0011s0642, Kaladp0071s0161,
Kaladp0048s0660, Kaladp0955s0023, Kaladp0024s0492, Kaladp0101s0268, Kaladp0003s0051, Kaladp0051s0054, Kaladp0045s0186, Kaladp0998s0003, Kaladp0034s0169, Kaladp0001s0299, Kaladp0030s0056, Kaladp0008s0406, Kaladp0008s0893, Kaladp0076s0059, Kaladp0071s0089, Kaladp0042s0010, Kaladp0808s0004, Kaladp0057s0075, Kaladp0024s0691, Kaladp0837s0004, Kaladp0975s0001, Kaladp0011s0190, Kaladp0102s0034, Kaladp0001s0193, Kaladp0048s0477,
Kaladp0951s0006, Kaladp0040s0426, Kaladp0088s0047, Kaladp0042s0142, Kaladp0088s0078, Kaladp0037s0363, Kaladp0055s0366, Kaladp0024s0210, Kaladp0011s0877, Kaladp0028s0045, Kaladp0068s0107, Kaladp0011s0933, Kaladp0008s0551, Kaladp0078s0026, Kaladp0050s0204, Kaladp0012s0046, Kaladp0063s0050, Kaladp0095s0303, Kaladp0014s0012, Kaladp0070s0095
